Polyketide sugar unit biosynthesis - Aminobacter aminovorans
KEGG pathway aak00523
Organism: Aminobacter aminovorans (Prokaryotes > Bacteria > Alphaproteobacteria > Aminobacter)
Projected from a reference pathway through KEGG orthologs, so not all of it need apply to this organism.
Class: Metabolism > Metabolism of terpenoids and polyketides

[dTDP-L-Rha biosynthesis, Glc-1P => dTDP-L-Rha (module M00793, complete in this genome)]
(1) D-Glucose 1-phosphate => dTDP-glucose. dTTP + D-Glucose 1-phosphate <=> Diphosphate + dTDP-glucose (R02328, EC 2.7.7.24). Catalysed by glucose-1-phosphate thymidylyltransferase: AA2016_1288.
(2) dTDP-glucose => dTDP-4-oxo-6-deoxy-D-glucose. dTDP-glucose <=> dTDP-4-oxo-6-deoxy-D-glucose + H2O (R06513, EC 4.2.1.46). Catalysed by dTDP-glucose 4,6-dehydratase: AA2016_1290.
(3) dTDP-4-oxo-6-deoxy-D-glucose <=> dTDP-4-dehydro-beta-L-rhamnose (R06514, EC 5.1.3.13). Catalysed by dTDP-4-dehydrorhamnose 3,5-epimerase: AA2016_0549, AA2016_1289.
(4) dTDP-4-dehydro-beta-L-rhamnose => dTDP-L-rhamnose. dTDP-L-rhamnose + NADP+ <=> dTDP-4-dehydro-beta-L-rhamnose + NADPH + H+ (R02777, EC 1.1.1.133). Catalysed by dTDP-4-dehydrorhamnose reductase: AA2016_1291.

[Modules complete in this genome]
- dTDP-L-Rha biosynthesis, Glc-1P => dTDP-L-Rha (M00793)
